One subsystem of AGORA2 Brevundimonas subvibrioides ATCC 15264, a genome-scale metabolic model of Brevundimonas subvibrioides ATCC 15264, version 2.01: 124 reactions and 25 genes.

reaction | equation | compartment | EC | gene rule | PMID
enoyl-[acyl-carrier-protein] reductase (NADH) (n-C10:0) | H+ + NADH + trans-Dec-2-enoyl-[acyl-carrier protein] → Decanoyl-ACP (n-C10:0ACP) + NAD+ | cytosol | 1.3.1.9 | BRESU_RS02915 | -
3-oxoacyl-[acyl-carrier-protein] synthase (n-C12:0) | Decanoyl-ACP (n-C10:0ACP) + H+ + Malonyl-[acyl-carrier protein] → 3-Oxododecanoyl-[acyl-carrier protein] + acyl carrier protein + CO2 | cytosol | 2.3.1.41 | ((BRESU_RS13785 or BRESU_RS09395) and BRESU_RS12905) or BRESU_RS02905 | -
3-oxoacyl-[acyl-carrier-protein] reductase (n-C12:0) | 3-Oxododecanoyl-[acyl-carrier protein] + H+ + NADPH ⇌ (R)-3-Hydroxydodecanoyl-[acyl-carrier protein] + NADP+ | cytosol | 1.1.1.100 | BRESU_RS12920 or BRESU_RS11455 or BRESU_RS10060 or BRESU_RS04630 or BRESU_RS02515 or BRESU_RS14330 or BRESU_RS11055 or BRESU_RS00245 or BRESU_RS10200 or BRESU_RS02725 | -
Fatty-acyl-ACP synthase (n-C14:0ACP), reversed | acyl carrier protein + CO2 + H2O + Myristoyl-ACP (n-C14:0ACP) + 2 NADP+ → Dodecanoyl-ACP (n-C12:0ACP) + 3 H+ + Malonyl-[acyl-carrier protein] + 2 NADPH | cytosol | - | - | -
3-oxoacyl-[acyl-carrier-protein] synthase (n-C14:0) | Dodecanoyl-ACP (n-C12:0ACP) + H+ + Malonyl-[acyl-carrier protein] → 3-Oxotetradecanoyl-[acyl-carrier protein] + acyl carrier protein + CO2 | cytosol | 2.3.1.41 | ((BRESU_RS09395 or BRESU_RS13785) and BRESU_RS12905) or BRESU_RS02905 | -
3-oxoacyl-[acyl-carrier-protein] reductase (n-C14:0) | 3-Oxotetradecanoyl-[acyl-carrier protein] + H+ + NADPH ⇌ (R)-3-Hydroxytetradecanoyl-[acyl-carrier protein] + NADP+ | cytosol | 1.1.1.100 | BRESU_RS11455 or BRESU_RS12920 or BRESU_RS10060 or BRESU_RS04630 or BRESU_RS02515 or BRESU_RS14330 or BRESU_RS11055 or BRESU_RS00245 or BRESU_RS10200 or BRESU_RS02725 | -
3-oxoacyl-[acyl-carrier-protein] synthase (n-C10:0) | H+ + Malonyl-[acyl-carrier protein] + Octanoyl-ACP (n-C8:0ACP) → 3-Oxodecanoyl-[acyl-carrier protein] + acyl carrier protein + CO2 | cytosol | 2.3.1.41 | (BRESU_RS12905 and (BRESU_RS13785 or BRESU_RS09395)) or BRESU_RS02905 | -
3-oxoacyl-[acyl-carrier-protein] reductase (n-C10:0) | 3-Oxodecanoyl-[acyl-carrier protein] + H+ + NADPH ⇌ (R)-3-Hydroxydecanoyl-[acyl-carrier protein] + NADP+ | cytosol | 1.1.1.100 | BRESU_RS04630 or BRESU_RS11455 or BRESU_RS12920 or BRESU_RS10060 or BRESU_RS02515 or BRESU_RS02725 or BRESU_RS11055 or BRESU_RS14330 or BRESU_RS00245 or BRESU_RS10200 | -
10-methyl-undecanoyl-ACPmalonyl-[acyl-carrier-protein] C-acyltransferase (decarboxylating) | 10-methyl-undecanoyl-ACP + H+ + Malonyl-[acyl-carrier protein] → 12-methyl-3-oxo-tridecanoyl-ACP + acyl carrier protein + CO2 | cytosol | 2.3.1.41 | BRESU_RS12905 and (BRESU_RS13785 or BRESU_RS09395) | -
12-methyl-3-oxo-tridecanoyl-ACPNADP+ oxidoreductase | 12-methyl-3-oxo-tridecanoyl-ACP + H+ + NADPH ⇌ 12-methyl-3-hydroxy-tridecanoyl-ACP + NADP+ | cytosol | 1.1.1.100 | BRESU_RS02725 or BRESU_RS10200 or BRESU_RS11055 or BRESU_RS14330 or BRESU_RS00245 or BRESU_RS04630 or BRESU_RS10060 or BRESU_RS11455 or BRESU_RS12920 or BRESU_RS02515 | -
10-methyl-dodecanoyl-ACPmalonyl-[acyl-carrier-protein] C-acyltransferase (decarboxylating) | 10-methyl-dodecanoyl-ACP + H+ + Malonyl-[acyl-carrier protein] → 12-methyl-3-oxo-tetra-decanoyl-ACP + acyl carrier protein + CO2 | cytosol | 2.3.1.41 | (BRESU_RS09395 or BRESU_RS13785) and BRESU_RS12905 | -
12-methyl-3-oxo-tetra-decanoyl-ACPNADP+ oxidoreductase | 12-methyl-3-oxo-tetra-decanoyl-ACP + H+ + NADPH ⇌ 12-methyl-3-hydroxy-tetra-decanoyl-ACP + NADP+ | cytosol | 1.1.1.100 | BRESU_RS02725 or BRESU_RS10200 or BRESU_RS14330 or BRESU_RS00245 or BRESU_RS11055 or BRESU_RS04630 or BRESU_RS10060 or BRESU_RS11455 or BRESU_RS12920 or BRESU_RS02515 | -
12-methyl-3-hydroxy-tetra-decanoyl-ACP hydro-lyase | 12-methyl-3-hydroxy-tetra-decanoyl-ACP → 12-methyl-trans-tetra-dec-2-enoyl-ACP + H2O | cytosol | 4.2.1.59 | - | -
12-methyl-trans-tetra-dec-2-enoyl-ACPNAD+ oxidoreductase (A-specific) | 12-methyl-trans-tetra-dec-2-enoyl-ACP + H+ + NADH → 12-methyl-tetra-decanoyl-ACP + NAD+ | cytosol | 1.3.1.9 | BRESU_RS02915 | -
12-methyl-tetra-decanoyl-ACPmalonyl-[acyl-carrier-protein] C-acyltransferase (decarboxylating) | 12-methyl-tetra-decanoyl-ACP + H+ + Malonyl-[acyl-carrier protein] → 14-methyl-3-oxo-hexa-decanoyl-ACP + acyl carrier protein + CO2 | cytosol | 2.3.1.41 | BRESU_RS12905 and (BRESU_RS09395 or BRESU_RS13785) | -
14-methyl-3-oxo-hexa-decanoyl-ACPNADP+ oxidoreductase | 14-methyl-3-oxo-hexa-decanoyl-ACP + H+ + NADPH ⇌ 14-methyl-3-hydroxy-hexa-decanoyl-ACP + NADP+ | cytosol | 1.1.1.100 | BRESU_RS04630 or BRESU_RS11455 or BRESU_RS12920 or BRESU_RS10060 or BRESU_RS02515 or BRESU_RS02725 or BRESU_RS00245 or BRESU_RS14330 or BRESU_RS11055 or BRESU_RS10200 | -
14-methyl-3-hydroxy-hexa-decanoyl-ACP hydro-lyase | 14-methyl-3-hydroxy-hexa-decanoyl-ACP → 14-methyl-trans-hexa-dec-2-enoyl-ACP + H2O | cytosol | 4.2.1.59 | - | -
14-methyl-trans-hexa-dec-2-enoyl-ACPNAD+ oxidoreductase (A-specific) | 14-methyl-trans-hexa-dec-2-enoyl-ACP + H+ + NADH → 14-methyl-hexa-decanoyl-ACP + NAD+ | cytosol | 1.3.1.9 | BRESU_RS02915 | -
11-methyl-dodecanoyl-ACPmalonyl-[acyl-carrier-protein] C-acyltransferase (decarboxylating) | 11-methyl-dodecanoyl-ACP + H+ + Malonyl-[acyl-carrier protein] → 13-methyl-3-oxo-tetra-decanoyl-ACP + acyl carrier protein + CO2 | cytosol | 2.3.1.41 | (BRESU_RS09395 or BRESU_RS13785) and BRESU_RS12905 | -
13-methyl-3-oxo-tetra-decanoyl-ACPNADP+ oxidoreductase | 13-methyl-3-oxo-tetra-decanoyl-ACP + H+ + NADPH ⇌ 13-methyl-3-hydroxy-tetra-decanoyl-ACP + NADP+ | cytosol | 1.1.1.100 | BRESU_RS10200 or BRESU_RS11055 or BRESU_RS14330 or BRESU_RS00245 or BRESU_RS02725 or BRESU_RS10060 or BRESU_RS11455 or BRESU_RS12920 or BRESU_RS04630 or BRESU_RS02515 | -
13-methyl-3-hydroxy-tetra-decanoyl-ACP hydro-lyase | 13-methyl-3-hydroxy-tetra-decanoyl-ACP → 13-methyl-trans-tetra-dec-2-enoyl-ACP + H2O | cytosol | 4.2.1.59 | - | -
13-methyl-trans-tetra-dec-2-enoyl-ACPNAD+ oxidoreductase (A-specific) | 13-methyl-trans-tetra-dec-2-enoyl-ACP + H+ + NADH → 13-methyl-tetra-decanoyl-ACP + NAD+ | cytosol | 1.3.1.9 | BRESU_RS02915 | -
13-methyl-tetra-decanoyl-ACPmalonyl-[acyl-carrier-protein] C-acyltransferase (decarboxylating) | 13-methyl-tetra-decanoyl-ACP + H+ + Malonyl-[acyl-carrier protein] → 15-methyl-3-oxo-hexa-decanoyl-ACP + acyl carrier protein + CO2 | cytosol | 2.3.1.41 | BRESU_RS12905 and (BRESU_RS09395 or BRESU_RS13785) | -
15-methyl-3-oxo-hexa-decanoyl-ACPNADP+ oxidoreductase | 15-methyl-3-oxo-hexa-decanoyl-ACP + H+ + NADPH ⇌ 15-methyl-3-hydroxy-hexa-decanoyl-ACP + NADP+ | cytosol | 1.1.1.100 | BRESU_RS02725 or BRESU_RS14330 or BRESU_RS11055 or BRESU_RS00245 or BRESU_RS10200 or BRESU_RS04630 or BRESU_RS11455 or BRESU_RS12920 or BRESU_RS10060 or BRESU_RS02515 | -
15-methyl-3-hydroxy-hexa-decanoyl-ACP hydro-lyase | 15-methyl-3-hydroxy-hexa-decanoyl-ACP → 15-methyl-trans-hexa-dec-2-enoyl-ACP + H2O | cytosol | 4.2.1.59 | - | -
15-methyl-trans-hexa-dec-2-enoyl-ACPNAD+ oxidoreductase (A-specific) | 15-methyl-trans-hexa-dec-2-enoyl-ACP + H+ + NADH → 15-methyl-hexa-decanoyl-ACP + NAD+ | cytosol | 1.3.1.9 | BRESU_RS02915 | -
12-methyl-tridecanoyl-ACPmalonyl-[acyl-carrier-protein] C-acyltransferase (decarboxylating) | 12-methyl-tridecanoyl-ACP + H+ + Malonyl-[acyl-carrier protein] → 14-methyl-3-oxo-pentadecanoyl-ACP + acyl carrier protein + CO2 | cytosol | 2.3.1.41 | (BRESU_RS09395 or BRESU_RS13785) and BRESU_RS12905 | -
14-methyl-3-oxo-pentadecanoyl-ACPNADP+ oxidoreductase | 14-methyl-3-oxo-pentadecanoyl-ACP + H+ + NADPH ⇌ 14-methyl-3-hydroxy-pentadecanoyl-ACP + NADP+ | cytosol | 1.1.1.100 | BRESU_RS02725 or BRESU_RS10200 or BRESU_RS14330 or BRESU_RS00245 or BRESU_RS11055 or BRESU_RS04630 or BRESU_RS10060 or BRESU_RS11455 or BRESU_RS12920 or BRESU_RS02515 | -
3-oxoacyl-[acyl-carrier-protein] synthase (n-C16:0) | H+ + Malonyl-[acyl-carrier protein] + Myristoyl-ACP (n-C14:0ACP) → 3-Oxohexadecanoyl-[acyl-carrier protein] + acyl carrier protein + CO2 | cytosol | 2.3.1.41 | (BRESU_RS12905 and (BRESU_RS13785 or BRESU_RS09395)) or BRESU_RS02905 | -
3-oxoacyl-[acyl-carrier-protein] reductase (n-C16:0) | 3-Oxohexadecanoyl-[acyl-carrier protein] + H+ + NADPH ⇌ R-3-hydroxypalmitoyl-[acyl-carrier protein] + NADP+ | cytosol | 1.1.1.100 | BRESU_RS10200 or BRESU_RS14330 or BRESU_RS11055 or BRESU_RS00245 or BRESU_RS02725 or BRESU_RS02515 or BRESU_RS10060 or BRESU_RS11455 or BRESU_RS12920 or BRESU_RS04630 | -
3-oxoacyl-[acyl-carrier-protein] synthase (n-C18:0) | H+ + Malonyl-[acyl-carrier protein] + Palmitoyl-ACP (n-C16:0ACP) → 3-Oxooctadecanoyl-[acyl-carrier protein] + acyl carrier protein + CO2 | cytosol | 2.3.1.41 | BRESU_RS12905 and (BRESU_RS13785 or BRESU_RS09395) | -
3-oxoacyl-[acyl-carrier-protein] reductase (n-C18:0) | 3-Oxooctadecanoyl-[acyl-carrier protein] + H+ + NADPH ⇌ (R)-3-Hydroxyoctadecanoyl-[acyl-carrier protein] + NADP+ | cytosol | 1.1.1.100 | BRESU_RS02725 or BRESU_RS10200 or BRESU_RS11055 or BRESU_RS14330 or BRESU_RS00245 or BRESU_RS04630 or BRESU_RS10060 or BRESU_RS12920 or BRESU_RS11455 or BRESU_RS02515 | -
2-methylpropionyl-ACPmalonyl-[acyl-carrier-protein] C-acyltransferase (decarboxylating) | 2-methylpropionyl-ACP,isobutyryl-ACP + H+ + Malonyl-[acyl-carrier protein] → 4-methyl-3-oxo-pentanoyl-ACP + acyl carrier protein + CO2 | cytosol | 2.3.1.41 | (BRESU_RS13785 or BRESU_RS09395) and BRESU_RS12905 | -
4-methyl-3-oxo-pentanoyl-ACPNADP+ oxidoreductase | 4-methyl-3-oxo-pentanoyl-ACP + H+ + NADPH ⇌ 4-methyl-3-hydroxy-pentanoyl-ACP + NADP+ | cytosol | 1.1.1.100 | BRESU_RS02515 or BRESU_RS04630 or BRESU_RS10060 or BRESU_RS11455 or BRESU_RS12920 or BRESU_RS02725 or BRESU_RS10200 or BRESU_RS11055 or BRESU_RS14330 or BRESU_RS00245 | -
3-methylbutanoyl-ACPmalonyl-[acyl-carrier-protein] C-acyltransferase (decarboxylating) | 3-methylbutanoyl-ACP,isovaleryl-ACP + H+ + Malonyl-[acyl-carrier protein] → 5-methyl-3-oxo-hexanoyl-ACP + acyl carrier protein + CO2 | cytosol | 2.3.1.41 | (BRESU_RS09395 or BRESU_RS13785) and BRESU_RS12905 | -
5-methyl-3-oxo-hexanoyl-ACPNADP+ oxidoreductase | 5-methyl-3-oxo-hexanoyl-ACP + H+ + NADPH ⇌ 5-methyl-3-hydroxy-hexanoyl-ACP + NADP+ | cytosol | 1.1.1.100 | BRESU_RS04630 or BRESU_RS11455 or BRESU_RS12920 or BRESU_RS10060 or BRESU_RS02515 or BRESU_RS02725 or BRESU_RS11055 or BRESU_RS14330 or BRESU_RS00245 or BRESU_RS10200 | -
5-methyl-3-hydroxy-hexanoyl-ACP hydro-lyase | 5-methyl-3-hydroxy-hexanoyl-ACP → 5-methyl-trans-hex-2-enoyl-ACP + H2O | cytosol | 4.2.1.59 | - | -
5-methyl-trans-hex-2-enoyl-ACPNAD+ oxidoreductase (A-specific) | 5-methyl-trans-hex-2-enoyl-ACP + H+ + NADH → 5-methyl-hexanoyl-ACP + NAD+ | cytosol | 1.3.1.9 | BRESU_RS02915 | -
5-methyl-hexanoyl-ACPmalonyl-[acyl-carrier-protein] C-acyltransferase (decarboxylating) | 5-methyl-hexanoyl-ACP + H+ + Malonyl-[acyl-carrier protein] → 7-methyl-3-oxo-octanoyl-ACP + acyl carrier protein + CO2 | cytosol | 2.3.1.41 | BRESU_RS12905 and (BRESU_RS09395 or BRESU_RS13785) | -
7-methyl-3-oxo-octanoyl-ACPNADP+ oxidoreductase | 7-methyl-3-oxo-octanoyl-ACP + H+ + NADPH ⇌ 7-methyl-3-hydroxy-octanoyl-ACP + NADP+ | cytosol | 1.1.1.100 | BRESU_RS02725 or BRESU_RS10200 or BRESU_RS14330 or BRESU_RS00245 or BRESU_RS11055 or BRESU_RS04630 or BRESU_RS10060 or BRESU_RS11455 or BRESU_RS12920 or BRESU_RS02515 | -
7-methyl-3-hydroxy-octanoyl-ACP hydro-lyase | 7-methyl-3-hydroxy-octanoyl-ACP → 7-methyl-trans-oct-2-enoyl-ACP + H2O | cytosol | 4.2.1.59 | - | -
7-methyl-trans-oct-2-enoyl-ACPNAD+ oxidoreductase (A-specific) | 7-methyl-trans-oct-2-enoyl-ACP + H+ + NADH → 7-methyl-octanoyl-ACP + NAD+ | cytosol | 1.3.1.9 | BRESU_RS02915 | -
7-methyl-octanoyl-ACPmalonyl-[acyl-carrier-protein] C-acyltransferase (decarboxylating) | 7-methyl-octanoyl-ACP + H+ + Malonyl-[acyl-carrier protein] → 9-methyl-3-oxo-decanoyl-ACP + acyl carrier protein + CO2 | cytosol | 2.3.1.41 | (BRESU_RS13785 or BRESU_RS09395) and BRESU_RS12905 | -
9-methyl-3-oxo-decanoyl-ACPNADP+ oxidoreductase | 9-methyl-3-oxo-decanoyl-ACP + H+ + NADPH ⇌ 9-methyl-3-hydroxy-decanoyl-ACP + NADP+ | cytosol | 1.1.1.100 | BRESU_RS02515 or BRESU_RS12920 or BRESU_RS11455 or BRESU_RS10060 or BRESU_RS04630 or BRESU_RS14330 or BRESU_RS00245 or BRESU_RS11055 or BRESU_RS10200 or BRESU_RS02725 | -
9-methyl-3-hydroxy-decanoyl-ACP hydro-lyase | 9-methyl-3-hydroxy-decanoyl-ACP → 9-methyl-trans-dec-2-enoyl-ACP + H2O | cytosol | 4.2.1.59 | - | -
9-methyl-trans-dec-2-enoyl-ACPNAD+ oxidoreductase (A-specific) | 9-methyl-trans-dec-2-enoyl-ACP + H+ + NADH → 9-methyl-decanoyl-ACP + NAD+ | cytosol | 1.3.1.9 | BRESU_RS02915 | -
9-methyl-decanoyl-ACPmalonyl-[acyl-carrier-protein] C-acyltransferase (decarboxylating) | 9-methyl-decanoyl-ACP + H+ + Malonyl-[acyl-carrier protein] → 11-methyl-3-oxo-dodecanoyl-ACP + acyl carrier protein + CO2 | cytosol | 2.3.1.41 | (BRESU_RS09395 or BRESU_RS13785) and BRESU_RS12905 | -
11-methyl-3-oxo-dodecanoyl-ACPNADP+ oxidoreductase | 11-methyl-3-oxo-dodecanoyl-ACP + H+ + NADPH ⇌ 11-methyl-3-hydroxy-dodecanoyl-ACP + NADP+ | cytosol | 1.1.1.100 | BRESU_RS10200 or BRESU_RS14330 or BRESU_RS11055 or BRESU_RS00245 or BRESU_RS02725 or BRESU_RS02515 or BRESU_RS10060 or BRESU_RS11455 or BRESU_RS12920 or BRESU_RS04630 | -
11-methyl-3-hydroxy-dodecanoyl-ACP hydro-lyase | 11-methyl-3-hydroxy-dodecanoyl-ACP → 11-methyl-trans-dodec-2-enoyl-ACP + H2O | cytosol | 4.2.1.59 | - | -
11-methyl-trans-dodec-2-enoyl-ACPNAD+ oxidoreductase (A-specific) | 11-methyl-trans-dodec-2-enoyl-ACP + H+ + NADH → 11-methyl-dodecanoyl-ACP + NAD+ | cytosol | 1.3.1.9 | BRESU_RS02915 | -
4-methyl-3-oxo-hexanoyl-ACPmalonyl-[acyl-carrier-protein] C-acyltransferase (decarboxylating) | 2-methylbutanoyl-ACP,2-methylbutyryl-ACP + H+ + Malonyl-[acyl-carrier protein] → 4-methyl-3-oxo-hexanoyl-ACP + acyl carrier protein + CO2 | cytosol | 2.3.1.41 | (BRESU_RS13785 or BRESU_RS09395) and BRESU_RS12905 | -
4-methyl-3-oxo-hexanoyl-ACPNADP+ oxidoreductase | 4-methyl-3-oxo-hexanoyl-ACP + H+ + NADPH ⇌ 4-methyl-3-hydroxy-hexanoyl-ACP + NADP+ | cytosol | 1.1.1.100 | BRESU_RS02725 or BRESU_RS10200 or BRESU_RS14330 or BRESU_RS00245 or BRESU_RS11055 or BRESU_RS04630 or BRESU_RS10060 or BRESU_RS11455 or BRESU_RS12920 or BRESU_RS02515 | -
4-methyl-3-hydroxy-hexanoyl-ACP hydro-lyase | 4-methyl-3-hydroxy-hexanoyl-ACP → 4-methyl-trans-hex-2-enoyl-ACP + H2O | cytosol | 4.2.1.59 | - | -
4-methyl-trans-hex-2-enoyl-ACPNAD+ oxidoreductase (A-specific) | 4-methyl-trans-hex-2-enoyl-ACP + H+ + NADH → 4-methyl-hexanoyl-ACP + NAD+ | cytosol | 1.3.1.9 | BRESU_RS02915 | -
4-methyl-hexanoyl-ACPmalonyl-[acyl-carrier-protein] C-acyltransferase (decarboxylating) | 4-methyl-hexanoyl-ACP + H+ + Malonyl-[acyl-carrier protein] → 6-methyl-3-oxo-octanoyl-ACP + acyl carrier protein + CO2 | cytosol | 2.3.1.41 | (BRESU_RS09395 or BRESU_RS13785) and BRESU_RS12905 | -
6-methyl-3-oxo-octanoyl-ACPNADP+ oxidoreductase | 6-methyl-3-oxo-octanoyl-ACP + H+ + NADPH ⇌ 6-methyl-3-hydroxy-octanoyl-ACP + NADP+ | cytosol | 1.1.1.100 | BRESU_RS10200 or BRESU_RS11055 or BRESU_RS14330 or BRESU_RS00245 or BRESU_RS02725 or BRESU_RS10060 or BRESU_RS12920 or BRESU_RS11455 or BRESU_RS04630 or BRESU_RS02515 | -
6-methyl-3-hydroxy-octanoyl-ACP hydro-lyase | 6-methyl-3-hydroxy-octanoyl-ACP → 6-methyl-trans-oct-2-enoyl-ACP + H2O | cytosol | 4.2.1.59 | - | -
6-methyl-trans-oct-2-enoyl-ACPNAD+ oxidoreductase (A-specific) | 6-methyl-trans-oct-2-enoyl-ACP + H+ + NADH → 6-methyl-octanoyl-ACP + NAD+ | cytosol | 1.3.1.9 | BRESU_RS02915 | -
6-methyl-octanoyl-ACPmalonyl-[acyl-carrier-protein] C-acyltransferase (decarboxylating) | 6-methyl-octanoyl-ACP + H+ + Malonyl-[acyl-carrier protein] → 8-methyl-3-oxo-decanoyl-ACP + acyl carrier protein + CO2 | cytosol | 2.3.1.41 | (BRESU_RS09395 or BRESU_RS13785) and BRESU_RS12905 | -
8-methyl-3-oxo-decanoyl-ACPNADP+ oxidoreductase | 8-methyl-3-oxo-decanoyl-ACP + H+ + NADPH ⇌ 8-methyl-3-hydroxy-decanoyl-ACP + NADP+ | cytosol | 1.1.1.100 | BRESU_RS04630 or BRESU_RS10060 or BRESU_RS11455 or BRESU_RS12920 or BRESU_RS02515 or BRESU_RS02725 or BRESU_RS10200 or BRESU_RS14330 or BRESU_RS11055 or BRESU_RS00245 | -
8-methyl-3-hydroxy-decanoyl-ACP hydro-lyase | 8-methyl-3-hydroxy-decanoyl-ACP → 8-methyl-trans-dec-2-enoyl-ACP + H2O | cytosol | 4.2.1.59 | - | -
8-methyl-trans-dec-2-enoyl-ACPNAD+ oxidoreductase (A-specific) | 8-methyl-trans-dec-2-enoyl-ACP + H+ + NADH → 8-methyl-decanoyl-ACP + NAD+ | cytosol | 1.3.1.9 | BRESU_RS02915 | -
8-methyl-decanoyl-ACPmalonyl-[acyl-carrier-protein] C-acyltransferase (decarboxylating) | 8-methyl-decanoyl-ACP + H+ + Malonyl-[acyl-carrier protein] → 10-methyl-3-oxo-dodecanoyl-ACP + acyl carrier protein + CO2 | cytosol | 2.3.1.41 | (BRESU_RS09395 or BRESU_RS13785) and BRESU_RS12905 | -
10-methyl-3-oxo-dodecanoyl-ACPNADP+ oxidoreductase | 10-methyl-3-oxo-dodecanoyl-ACP + H+ + NADPH ⇌ 10-methyl-3-hydroxy-dodecanoyl-ACP + NADP+ | cytosol | 1.1.1.100 | BRESU_RS02725 or BRESU_RS00245 or BRESU_RS14330 or BRESU_RS11055 or BRESU_RS10200 or BRESU_RS02515 or BRESU_RS04630 or BRESU_RS11455 or BRESU_RS12920 or BRESU_RS10060 | -
10-methyl-3-hydroxy-dodecanoyl-ACP hydro-lyase | 10-methyl-3-hydroxy-dodecanoyl-ACP → 10-methyl-trans-dodec-2-enoyl-ACP + H2O | cytosol | 4.2.1.59 | - | -
10-methyl-trans-dodec-2-enoyl-ACPNAD+ oxidoreductase (A-specific) | 10-methyl-trans-dodec-2-enoyl-ACP + H+ + NADH → 10-methyl-dodecanoyl-ACP + NAD+ | cytosol | 1.3.1.9 | BRESU_RS02915 | -
4-methyl-pentanoyl-ACPmalonyl-[acyl-carrier-protein] C-acyltransferase (decarboxylating) | 4-methyl-pentanoyl-ACP + H+ + Malonyl-[acyl-carrier protein] → 6-methyl-3-oxo-heptanoyl-ACP + acyl carrier protein + CO2 | cytosol | 2.3.1.41 | BRESU_RS12905 and (BRESU_RS13785 or BRESU_RS09395) | -
6-methyl-3-oxo-heptanoyl-ACPNADP+ oxidoreductase | 6-methyl-3-oxo-heptanoyl-ACP + H+ + NADPH ⇌ 6-methyl-3-hydroxy-heptanoyl-ACP + NADP+ | cytosol | 1.1.1.100 | BRESU_RS10200 or BRESU_RS00245 or BRESU_RS14330 or BRESU_RS11055 or BRESU_RS02725 or BRESU_RS02515 or BRESU_RS10060 or BRESU_RS12920 or BRESU_RS11455 or BRESU_RS04630 | -
3-oxoacyl-[acyl-carrier-protein] synthase (n-C6:0) | Butyryl-ACP (n-C4:0ACP) + H+ + Malonyl-[acyl-carrier protein] → 3-Oxohexanoyl-[acyl-carrier protein] + acyl carrier protein + CO2 | cytosol | 2.3.1.41 | (BRESU_RS12905 and (BRESU_RS13785 or BRESU_RS09395)) or BRESU_RS02905 | -
3-oxoacyl-[acyl-carrier-protein] reductase (n-C6:0) | 3-Oxohexanoyl-[acyl-carrier protein] + H+ + NADPH ⇌ (R)-3-Hydroxyhexanoyl-[acyl-carrier protein] + NADP+ | cytosol | 1.1.1.100 | BRESU_RS02515 or BRESU_RS12920 or BRESU_RS11455 or BRESU_RS10060 or BRESU_RS04630 or BRESU_RS11055 or BRESU_RS14330 or BRESU_RS00245 or BRESU_RS10200 or BRESU_RS02725 | -
6-methyl-heptanoyl-ACPmalonyl-[acyl-carrier-protein] C-acyltransferase (decarboxylating) | 6-methyl-heptanoyl-ACP + H+ + Malonyl-[acyl-carrier protein] → 8-methyl-3-oxo-nonanoyl-ACP + acyl carrier protein + CO2 | cytosol | 2.3.1.41 | (BRESU_RS13785 or BRESU_RS09395) and BRESU_RS12905 | -
8-methyl-3-oxo-nonanoyl-ACPNADP+ oxidoreductase | 8-methyl-3-oxo-nonanoyl-ACP + H+ + NADPH ⇌ 8-methyl-3-hydroxy-nonanoyl-ACP + NADP+ | cytosol | 1.1.1.100 | BRESU_RS10200 or BRESU_RS11055 or BRESU_RS14330 or BRESU_RS00245 or BRESU_RS02725 or BRESU_RS10060 or BRESU_RS12920 or BRESU_RS11455 or BRESU_RS04630 or BRESU_RS02515 | -
3-oxoacyl-[acyl-carrier-protein] synthase (n-C8:0) | H+ + Hexanoyl-ACP (n-C6:0ACP) + Malonyl-[acyl-carrier protein] → 3-Oxooctanoyl-[acyl-carrier protein] + acyl carrier protein + CO2 | cytosol | 2.3.1.41 | ((BRESU_RS13785 or BRESU_RS09395) and BRESU_RS12905) or BRESU_RS02905 | -
3-oxoacyl-[acyl-carrier-protein] reductase (n-C8:0) | 3-Oxooctanoyl-[acyl-carrier protein] + H+ + NADPH ⇌ (R)-3-Hydroxyoctanoyl-[acyl-carrier protein] + NADP+ | cytosol | 1.1.1.100 | BRESU_RS02725 or BRESU_RS00245 or BRESU_RS14330 or BRESU_RS11055 or BRESU_RS10200 or BRESU_RS02515 or BRESU_RS04630 or BRESU_RS11455 or BRESU_RS12920 or BRESU_RS10060 | -
8-methyl-nonanoyl-ACPmalonyl-[acyl-carrier-protein] C-acyltransferase (decarboxylating) | 8-methyl-nonanoyl-ACP + H+ + Malonyl-[acyl-carrier protein] → 10-methyl-3-oxo-undecanoyl-ACP + acyl carrier protein + CO2 | cytosol | 2.3.1.41 | BRESU_RS12905 and (BRESU_RS13785 or BRESU_RS09395) | -
10-methyl-3-oxo-undecanoyl-ACPNADP+ oxidoreductase | 10-methyl-3-oxo-undecanoyl-ACP + H+ + NADPH ⇌ 10-methyl-3-hydroxy-undecanoyl-ACP + NADP+ | cytosol | 1.1.1.100 | BRESU_RS02515 or BRESU_RS10060 or BRESU_RS11455 or BRESU_RS12920 or BRESU_RS04630 or BRESU_RS10200 or BRESU_RS00245 or BRESU_RS14330 or BRESU_RS11055 or BRESU_RS02725 | -
beta-ketoacyl-ACP synthase | Acetyl-ACP + H+ + Malonyl-[acyl-carrier protein] → acyl carrier protein + Acetoacetyl-ACP + CO2 | cytosol | 2.3.1.41 | (BRESU_RS12905 and (BRESU_RS09395 or BRESU_RS13785)) or BRESU_RS02905 | -
3-oxoacyl-[acyl-carrier-protein] reductase (n-C4:0) | Acetoacetyl-ACP + H+ + NADPH ⇌ (3R)-3-Hydroxyacyl-[acyl-carrier protein] + NADP+ | cytosol | 1.1.1.100 | BRESU_RS04630 or BRESU_RS10060 or BRESU_RS11455 or BRESU_RS12920 or BRESU_RS02515 or BRESU_RS02725 or BRESU_RS10200 or BRESU_RS14330 or BRESU_RS00245 or BRESU_RS11055 | -
10-methyl-trans-undec-2-enoyl-ACPNAD+ oxidoreductase (A-specific) | 10-methyl-trans-undec-2-enoyl-ACP + H+ + NADH → 10-methyl-undecanoyl-ACP + NAD+ | cytosol | 1.3.1.9 | BRESU_RS02915 | -
enoyl-[acyl-carrier-protein] reductase (NADH) (n-C12:0) | H+ + NADH + trans-Dodec-2-enoyl-[acyl-carrier protein] → Dodecanoyl-ACP (n-C12:0ACP) + NAD+ | cytosol | 1.3.1.9 | BRESU_RS02915 | -
12-methyl-trans-tridec-2-enoyl-ACPNAD+ oxidoreductase (A-specific) | 12-methyl-trans-tridec-2-enoyl-ACP + H+ + NADH → 12-methyl-tridecanoyl-ACP + NAD+ | cytosol | 1.3.1.9 | BRESU_RS02915 | -
enoyl-[acyl-carrier-protein] reductase (NADH) (n-C14:0) | H+ + NADH + trans-Tetradec-2-enoyl-[acyl-carrier protein] → Myristoyl-ACP (n-C14:0ACP) + NAD+ | cytosol | 1.3.1.9 | BRESU_RS02915 | -
14-methyl-trans-pentadec-2-enoyl-ACPNAD+ oxidoreductase (A-specific) | 14-methyl-trans-pentadec-2-enoyl-ACP + H+ + NADH → 14-methyl-pentadecanoyl-ACP + NAD+ | cytosol | 1.3.1.9 | BRESU_RS02915 | -
enoyl-[acyl-carrier-protein] reductase (NADH) (n-C16:0) | H+ + NADH + trans-Hexadec-2-enoyl-[acyl-carrier protein] → NAD+ + Palmitoyl-ACP (n-C16:0ACP) | cytosol | 1.3.1.9 | BRESU_RS02915 | -
enoyl-[acyl-carrier-protein] reductase (NADH) (n-C18:0) | H+ + NADH + trans-octadec-2-enoyl-[acyl-carrier protein] → NAD+ + Octadecanoyl-ACP (n-C18:0ACP) | cytosol | 1.3.1.9 | BRESU_RS02915 | -
enoyl-[acyl-carrier-protein] reductase (NADH) (n-C4:0) | But-2-enoyl-[acyl-carrier protein] + H+ + NADH → Butyryl-ACP (n-C4:0ACP) + NAD+ | cytosol | 1.3.1.9 | BRESU_RS02915 | -
4-methyl-trans-pent-2-enoyl-ACPNAD+ oxidoreductase (A-specific) | 4-methyl-trans-pent-2-enoyl-ACP + H+ + NADH → 4-methyl-pentanoyl-ACP + NAD+ | cytosol | 1.3.1.9 | BRESU_RS02915 | -
enoyl-[acyl-carrier-protein] reductase (NADH) (n-C6:0) | H+ + NADH + trans-Hex-2-enoyl-[acyl-carrier protein] → Hexanoyl-ACP (n-C6:0ACP) + NAD+ | cytosol | 1.3.1.9 | BRESU_RS02915 | -
6-methyl-trans-hept-2-enoyl-ACPNAD+ oxidoreductase (A-specific) | 6-methyl-trans-hept-2-enoyl-ACP + H+ + NADH → 6-methyl-heptanoyl-ACP + NAD+ | cytosol | 1.3.1.9 | BRESU_RS02915 | -
enoyl-[acyl-carrier-protein] reductase (NADH) (n-C8:0) | H+ + NADH + trans-Oct-2-enoyl-[acyl-carrier protein] → NAD+ + Octanoyl-ACP (n-C8:0ACP) | cytosol | 1.3.1.9 | BRESU_RS02915 | -
8-methyl-trans-non-2-enoyl-ACPNAD+ oxidoreductase (A-specific) | 8-methyl-trans-non-2-enoyl-ACP + H+ + NADH → 8-methyl-nonanoyl-ACP + NAD+ | cytosol | 1.3.1.9 | BRESU_RS02915 | -
3-hydroxyacyl-CoA dehydratase (3-hydroxyisobutyryl-CoA) | 2-Methylprop-2-enoyl-CoA + H2O → (S)-3-Hydroxyisobutyryl-CoA | cytosol | 4.2.1.17 | BRESU_RS08745 or BRESU_RS12055 or BRESU_RS13195 or BRESU_RS10020 | -
2-Methylprop-2-enoyl-CoA (2-Methylbut-2-enoyl-CoA) | 2-methylcrotonoyl-CoA(4-) + H2O ⇌ (2S,3S)-3-hydroxy-2-methylbutanoyl-CoA(4-) | cytosol | 4.2.1.17 | (BRESU_RS13195 or BRESU_RS10020 or BRESU_RS12055 or BRESU_RS08745) or BRESU_RS03045 | -
3-hydroxyacyl-CoA dehydrogenase (2-Methylacetoacetyl-CoA) | (2S,3S)-3-hydroxy-2-methylbutanoyl-CoA(4-) + NAD+ ⇌ 2-methylacetoacetyl-CoA(4-) + H+ + NADH | cytosol | 1.1.1.35 | BRESU_RS03045 and BRESU_RS03045 | -
Fatty-Acid- Coenzyme A Ligase (Tetradecanoate) | ATP + CoA + tetradecanoate (n-C14:0) → AMP + Diphosphate + Tetradecanoyl-CoA (n-C14:0CoA) | cytosol | 6.2.1.3 | BRESU_RS11740 or BRESU_RS12050 or BRESU_RS15760 or BRESU_RS10055 | -
C160 Fatty Acid Activation | ATP + CoA + Hexadecanoate (n-C16:0) → AMP + Palmitoyl-CoA (n-C16:0CoA) + Diphosphate | cytosol | 6.2.1.3 | BRESU_RS12050 or BRESU_RS10055 or BRESU_RS15760 or BRESU_RS11740 | -
Fatty-Acid- Coenzyme A Ligase (Hexadecenoate) | ATP + CoA + Hexadecenoate (n-C16:1) ⇌ AMP + Hexadecenoyl-CoA (n-C16:1CoA) + Diphosphate | cytosol | - | BRESU_RS11740 or BRESU_RS15760 or BRESU_RS10055 or BRESU_RS12050 | -
C180 Fatty Acid Activation | ATP + CoA + octadecanoate (n-C18:0) → AMP + Diphosphate + Stearoyl-CoA (n-C18:0CoA) | cytosol | 6.2.1.3 | BRESU_RS12050 or BRESU_RS15760 or BRESU_RS10055 or BRESU_RS11740 | -
C181 Fatty Acid Activation | ATP + CoA + octadecenoate (n-C18:1) → AMP + Octadecenoyl-CoA (n-C18:1CoA) + Diphosphate | cytosol | 6.2.1.3 | BRESU_RS11740 or BRESU_RS15760 or BRESU_RS10055 or BRESU_RS12050 | -
fatty-acid--CoA ligase (ANTEISO15) | ATP + CoA + Fatty acid (Anteiso-C15:0) ⇌ fa4coa,Anteiso-C15:0 CoA Anteisopentadecanoyl-CoA + AMP + Diphosphate | cytosol | 6.2.1.3 | BRESU_RS11740 or BRESU_RS12050 or BRESU_RS15760 or BRESU_RS10055 | -
fatty-acid--CoA ligase (ANTEISO17) | ATP + CoA + Fatty acid (Anteiso-C17:0) ⇌ fa12coa,Anteiso-C17:0 CoA Anteisoheptadecanoyl-CoA + AMP + Diphosphate | cytosol | 6.2.1.3 | BRESU_RS11740 or BRESU_RS10055 or BRESU_RS15760 or BRESU_RS12050 | -
fatty-acid--CoA ligase (ISO14) | ATP + CoA + Fatty acid (Iso-C14:0) ⇌ AMP + fa1coa,Iso-C14:0 CoA Isotetradecanoyl-CoA + Diphosphate | cytosol | 6.2.1.3 | BRESU_RS11740 or BRESU_RS15760 or BRESU_RS10055 or BRESU_RS12050 | -
fatty-acid--CoA ligase (ISO15) | ATP + CoA + Fatty acid (Iso-C15:0) ⇌ AMP + fa3coa,Iso-C15:0 CoA Isopentadecanoyl-CoA + Diphosphate | cytosol | 6.2.1.3 | BRESU_RS10055 or BRESU_RS15760 or BRESU_RS12050 or BRESU_RS11740 | -
fatty-acid--CoA ligase (ISO16) | ATP + CoA + Fatty acid (iso-C16:0) ⇌ AMP + fa6coa,Iso-C16:0 CoA Isohexadecanoyl-CoA + Diphosphate | cytosol | 6.2.1.3 | BRESU_RS10055 or BRESU_RS15760 or BRESU_RS12050 or BRESU_RS11740 | -
fatty-acid--CoA ligase (ISO17) | ATP + CoA + Fatty acid (Iso-C17:0) ⇌ AMP + fa11coa, Iso-C17:0 CoA Isoheptadecanoyl-CoA + Diphosphate | cytosol | 6.2.1.3 | BRESU_RS11740 or BRESU_RS10055 or BRESU_RS15760 or BRESU_RS12050 | -
3-hydroxyacyl-CoA dehydrogenase (acetoacetyl-CoA) | Acetoacetyl-CoA + H+ + NADH ⇌ (S)-3-hydroxybutanoyl-CoA(4-) + NAD+ | cytosol | 1.1.1.35 | BRESU_RS03045 and BRESU_RS03045 | -
3-hydroxyacyl-CoA dehydratase (3-hydroxybutanoyl-CoA) | (S)-3-hydroxybutanoyl-CoA(4-) ⇌ crotonoyl-CoA(4-) + H2O | cytosol | 4.2.1.17 | BRESU_RS10020 or BRESU_RS13195 or BRESU_RS08745 or BRESU_RS12055 | -
3-hydroxyacyl-CoA dehydrogenase (3-oxohexanoyl-CoA) | 3-Oxohexanoyl-CoA + H+ + NADH ⇌ (S)-3-Hydroxyhexanoyl-CoA + NAD+ | cytosol | 1.1.1.35 | BRESU_RS03045 and BRESU_RS03045 | -
3-hydroxyacyl-CoA dehydrogenase (3-oxooctanoyl-CoA) | 3-Oxooctanoyl-CoA + H+ + NADH ⇌ (S)-3-Hydroxyoctanoyl-CoA + NAD+ | cytosol | 1.1.1.35 | BRESU_RS03045 and BRESU_RS03045 | -
3-hydroxyacyl-CoA dehydratase (3-hydroxyoctanoyl-CoA) | (S)-3-Hydroxyoctanoyl-CoA ⇌ H2O + trans-Oct-2-enoyl-CoA | cytosol | 4.2.1.17 | BRESU_RS12055 or BRESU_RS08745 or BRESU_RS13195 or BRESU_RS10020 | -
acyl-CoA dehydrogenase (octanoyl-CoA), reversed | H+ + NADH + trans-Oct-2-enoyl-CoA → NAD+ + Octanoyl-CoA (n-C8:0CoA) | cytosol | 1.3.8.7, 1.3.8.8 | BRESU_RS04140 | -
3-hydroxyacyl-CoA dehydrogenase (3-oxodecanoyl-CoA) | 3-Oxodecanoyl-CoA + H+ + NADH ⇌ (S)-3-Hydroxydecanoyl-CoA + NAD+ | cytosol | 1.1.1.35 | BRESU_RS03045 and BRESU_RS03045 | -
3-hydroxyacyl-CoA dehydratase (3-hydroxydecanoyl-CoA) | (S)-3-Hydroxydecanoyl-CoA ⇌ trans-Dec-2-enoyl-CoA + H2O | cytosol | 4.2.1.17 | BRESU_RS10020 or BRESU_RS13195 or BRESU_RS12055 or BRESU_RS08745 | -
acyl-CoA dehydrogenase (decanoyl-CoA), reversed | trans-Dec-2-enoyl-CoA + H+ + NADH → Decanoyl-CoA (n-C10:0CoA) + NAD+ | cytosol | 1.3.8.7, 1.3.8.8 | BRESU_RS04140 | -
3-hydroxyacyl-CoA dehydrogenase (3-oxododecanoyl-CoA) | 3-Oxododecanoyl-CoA + H+ + NADH ⇌ (S)-3-Hydroxydodecanoyl-CoA + NAD+ | cytosol | 1.1.1.35 | BRESU_RS03045 and BRESU_RS03045 | -
3-hydroxyacyl-CoA dehydratase (3-hydroxydodecanoyl-CoA) | (S)-3-Hydroxydodecanoyl-CoA ⇌ trans-Dodec-2-enoyl-CoA + H2O | cytosol | 4.2.1.17 | BRESU_RS12055 or BRESU_RS08745 or BRESU_RS13195 or BRESU_RS10020 | -
acyl-CoA dehydrogenase (dodecanoyl-CoA), reversed | trans-Dodec-2-enoyl-CoA + H+ + NADH → Dodecanoyl-CoA (n-C12:0CoA) + NAD+ | cytosol | 1.3.8.7, 1.3.8.8 | BRESU_RS04140 | -
3-hydroxyacyl-CoA dehydrogenase (3-oxotetradecanoyl-CoA) | 3-Oxotetradecanoyl-CoA + H+ + NADH ⇌ (S)-3-Hydroxytetradecanoyl-CoA + NAD+ | cytosol | 1.1.1.35 | BRESU_RS03045 and BRESU_RS03045 | -
3-hydroxyacyl-CoA dehydratase (3-hydroxytetradecanoyl-CoA) | (S)-3-Hydroxytetradecanoyl-CoA ⇌ H2O + trans-Tetradec-2-enoyl-CoA | cytosol | 4.2.1.17 | BRESU_RS08745 or BRESU_RS12055 or BRESU_RS10020 or BRESU_RS13195 | -
acyl-CoA dehydrogenase (tetradecanoyl-CoA), reversed | H+ + NADH + trans-Tetradec-2-enoyl-CoA → NAD+ + Tetradecanoyl-CoA (n-C14:0CoA) | cytosol | 1.3.8.7, 1.3.8.8 | BRESU_RS04140 | -
3-hydroxyacyl-CoA dehydrogenase (3-oxohexadecanoyl-CoA) | 3-oxopalmitoyl-CoA(4-) + H+ + NADH ⇌ (S)-3-Hydroxyhexadecanoyl-CoA + NAD+ | cytosol | 1.1.1.35 | BRESU_RS03045 and BRESU_RS03045 | -
3-hydroxyacyl-CoA dehydratase (3-hydroxyhexadecanoyl-CoA) | (S)-3-Hydroxyhexadecanoyl-CoA ⇌ H2O + trans-Hexadec-2-enoyl-CoA | cytosol | 4.2.1.17 | BRESU_RS13195 or BRESU_RS10020 or BRESU_RS08745 or BRESU_RS12055 | -
acyl-CoA dehydrogenase (hexadecanoyl-CoA), irreversible | H+ + trans-Hexadec-2-enoyl-CoA + NADH → NAD+ + Palmitoyl-CoA (n-C16:0CoA) | cytosol | 1.3.8.7, 1.3.8.8 | BRESU_RS04140 | -
3-hydroxyadipyl-CoA dehydrogenase (NADH) | (3S)-3-Hydroxyadipyl-CoA + NAD+ → H+ + NADH + 3-Oxoadipyl-CoA | cytosol | 1.1.1.35 | BRESU_RS03045 and BRESU_RS03045 | -

Subsystem: Fatty acid synthesis